Path2Models BMID000000142770: Lysine biosynthesis
Organism: Francisella cf. novicida (strain Fx1)
12 reactions and 12 genes.
The model assigns no subsystems; reactions are grouped by the KEGG pathway of their KEGG reaction, so a group may be only a fragment of its pathway. Arrows are two-way because the pipeline did not curate directions.

1. ATP:L-aspartate 4-phosphotransferase, EC 2.7.2.4
   ATP + L-aspartate(1-) <=> 4-phosphonato-L-aspartic acid(2-) + ADP  (intracellular)
   Genes: FNFX1_0512 or FNFX1_1766

2. L-Aspartate-4-semialdehyde:NADP+ oxidoreductase (phosphorylating), EC 1.2.1.11
   H(+) + 4-phosphonato-L-aspartic acid(2-) + NADPH <=> L-aspartate 4-semialdehyde + NADP(+) + phosphate  (intracellular)
   Genes: FNFX1_0511

3. L-Homoserine:NAD+ oxidoreductase, EC 1.1.1.3
   H(+) + NADH(2-) + L-aspartate 4-semialdehyde <=> L-homoserine zwitterion + NAD(+)  (intracellular)
   Genes: FNFX1_0512

4. L-homoserine:NADP+ oxidoreductase, EC 1.1.1.3
   H(+) + L-aspartate 4-semialdehyde + NADPH <=> L-homoserine zwitterion + NADP(+)  (intracellular)
   Genes: FNFX1_0512

5. 2,3,4,5-Tetrahydrodipicolinate:NADP+ oxidoreductase, EC 1.3.1.26
   H(+) + NADPH + (S)-2,3-dihydrodipicolinate <=> (S)-2,3,4,5-tetrahydrodipicolinate(2-) + NADP(+)  (intracellular)
   Genes: FNFX1_1765

6. 2,3,4,5-Tetrahydrodipicolinate:NAD+ oxidoreductase, EC 1.3.1.26
   H(+) + NADH(2-) + (S)-2,3-dihydrodipicolinate <=> (S)-2,3,4,5-tetrahydrodipicolinate(2-) + NAD(+)  (intracellular)
   Genes: FNFX1_1765

7. Succinyl-CoA:2,3,4,5-tetrahydropyridine-2,6-dicarboxylate N-succinyltransferase, EC 2.3.1.117
   H2O + (S)-2,3,4,5-tetrahydrodipicolinate(2-) + succinyl-CoA(5-) <=> CoA + L-2-succinylamino-6-oxoheptanedioate(3-)  (intracellular)
   Genes: FNFX1_1763

8. L-aspartate-4-semialdehyde hydro-lyase [adding pyruvate and cyclizing; (2S,4S)-4-hydroxy-2,3,4,5-tetrahydrodipicolinate-forming], EC 4.3.3.-, 4.3.3.7
   pyruvate + L-aspartate 4-semialdehyde <=> H(+) + H2O + (4S)-4-hydroxy-2,3,4,5-tetrahydro-(2S)-dipicolinate  (intracellular)
   Genes: FNFX1_1764

9. UDP-N-acetylmuramoyl-L-alanyl-D-glutamyl-meso-2,6-diaminoheptanedioate:D-alanyl-D-alanine ligase(ADP-forming), EC 6.3.2.10, 6.3.2.15
   H(+) + UDP-N-acetylmuramoyl-L-alanyl-D-glutamyl-6-carboxy-L-lysyl-D-alanyl-D-alanine + ADP + phosphate <=> UDP-N-acetylmuramoyl-L-alanyl-D-gamma-glutamyl-meso-2,6-diaminoheptanedioate(4-) + ATP + D-alanyl-D-alanine  (intracellular)
   Genes: FNFX1_0510

10. UDP-N-acetylmuramoyl-L-alanyl-D-glutamate:(L)-meso-2,6-diaminoheptanedioate gamma-ligase (ADP-forming), EC 6.3.2.13
   H(+) + UDP-N-acetylmuramoyl-L-alanyl-D-gamma-glutamyl-meso-2,6-diaminoheptanedioate(4-) + ADP + phosphate <=> ATP + meso-2,6-diaminopimelic acid dizwitterion + UDP-N-acetylmuramoyl-L-alanyl-D-glutamate(4-)  (intracellular)
   Genes: FNFX1_0508

11. meso-2,6-diaminoheptanedioate carboxy-lyase (L-lysine-forming), EC 4.1.1.20
   H(+) + meso-2,6-diaminopimelic acid dizwitterion <=> CO(2) + L-lysinium(1+)  (intracellular)
   Genes: FNFX1_1568 or FNFX1_1725 or FNFX1_1762

12. 2-Hydroxybutane-1,2,4-tricarboxylate hydro-lyase, EC 4.2.1.114, 4.2.1.36, 4.2.1.79
   H2O + but-1-ene-1,2,4-tricarboxylate <=> (2R)-homocitrate  (intracellular)
   Genes: FNFX1_1665